Organism: Tersicoccus phoenicis. Proteins placed by automatic annotation (unreviewed entries).

Sub-pathway: D-ribose 5-phosphate from beta-D-ribopyranose
Step 2 of 2: ribokinase (EC 2.7.1.15). Genes: rbsK (BKD30_07335, A0A1R1LBA0)
  D-ribose + ATP = D-ribose 5-phosphate + ADP + H(+) [RHEA:13697]

Pathway: D-ribose degradation (carbohydrate metabolism) in Tersicoccus phoenicis.
